Pathway: Protein export - Rossellomorea sp. y25
KEGG pathway ross03060
Organism: Rossellomorea sp. y25 (Prokaryotes > Bacteria > Bacilli > Rossellomorea)
The steps and any description are KEGG's general ones. This genome's genes are matched to them by orthology.
Class: Genetic Information Processing > Folding, sorting and degradation

## Genes
* secY (V2W31_00835): (GenBank) preprotein translocase subunit SecY [K03076]
* secE (V2W31_00660): (GenBank) preprotein translocase subunit SecE [K03073]
* secG (V2W31_19880): (GenBank) preprotein translocase subunit SecG [K03075]
* secDF (V2W31_15975): (GenBank) protein translocase subunit SecDF [K12257]
* yajC (V2W31_16005): (GenBank) preprotein translocase subunit YajC [K03210]
* yidC (V2W31_12850): (GenBank) membrane protein insertase YidC [K03217]
* spoIIIJ (V2W31_23055): (GenBank) YidC family membrane integrase SpoIIIJ [K03217]
* secA (V2W31_20295): (GenBank) preprotein translocase subunit SecA [K03070; EC 7.4.2.8]
* ffh (V2W31_09785): (GenBank) signal recognition particle protein [K03106; EC 3.6.5.4]
* ffs (V2W31_00140): (GenBank) signal recognition particle sRNA large type [K01983]
* ftsY (V2W31_09775): (GenBank) signal recognition particle-docking protein FtsY [K03110]
* V2W31_12585: ArsA family ATPase [K01551; EC 7.3.2.7, 7.3.-.-]
* V2W31_01510: twin-arginine translocase TatA/TatE family subunit [K03116]
* V2W31_04010: twin-arginine translocase TatA/TatE family subunit [K03116]
* V2W31_11610: twin-arginine translocase TatA/TatE family subunit [K03116]
* V2W31_21620: twin-arginine translocase TatA/TatE family subunit [K03116]
* tatC (V2W31_01515): (GenBank) twin-arginine translocase subunit TatC [K03118]
* tatC (V2W31_04020): (GenBank) twin-arginine translocase subunit TatC [K03118]
* tatC (V2W31_21615): (GenBank) twin-arginine translocase subunit TatC [K03118]
* lepB (V2W31_07885): (GenBank) signal peptidase I [K03100; EC 3.4.21.89]
* lepB (V2W31_09820): (GenBank) signal peptidase I [K03100; EC 3.4.21.89]
* lspA (V2W31_09565): (GenBank) signal peptidase II [K03101; EC 3.4.23.36]
* V2W31_19725: signal peptidase I [K13280; EC 3.4.21.89]
* V2W31_21150: signal peptidase I [K13280; EC 3.4.21.89]
* V2W31_21450: signal peptidase I [K13280; EC 3.4.21.89]
